A KEGG organism pathway
Organism: Thalassospira indica (Prokaryotes > Bacteria > Alphaproteobacteria > Thalassospira)
Genes are placed on KEGG's reference pathway by orthology. The organism may not use every step.
Only part of this genome's gene assignments is listed here.

Reaction sequence 1 (genes listed for only part of it)
(1) L-Aspartate => 4-Phospho-L-aspartate. ATP + L-Aspartate <=> ADP + 4-Phospho-L-aspartate (R00480, EC 2.7.2.4). Catalysed by aspartate kinase: DY252_07245, DY252_12725.
(2) 4-Phospho-L-aspartate => L-Aspartate 4-semialdehyde. L-Aspartate 4-semialdehyde + Orthophosphate + NADP+ <=> 4-Phospho-L-aspartate + NADPH + H+ (R02291, EC 1.2.1.11). Catalysed by aspartate-semialdehyde dehydrogenase: DY252_20010, DY252_21565.
(3) L-Aspartate 4-semialdehyde <=> L-Homoserine. L-Homoserine + NAD+ <=> L-Aspartate 4-semialdehyde + NADH + H+ (R01773, EC 1.1.1.3). Catalysed by homoserine dehydrogenase: DY252_10905. Alternatively: L-Homoserine + NADP+ <=> L-Aspartate 4-semialdehyde + NADPH + H+ (R01775, EC 1.1.1.3). Catalysed by homoserine dehydrogenase: DY252_10905.
(4) L-Homoserine <=> O-Succinyl-L-homoserine. Succinyl-CoA + L-Homoserine <=> CoA + O-Succinyl-L-homoserine (R01777, EC 2.3.1.46). Catalysed by homoserine O-acetyltransferase/O-succinyltransferase: DY252_04025.
(5) O-Succinyl-L-homoserine => L-Cystathionine. O-Succinyl-L-homoserine + L-Cysteine <=> L-Cystathionine + Succinate (R03260, EC 2.5.1.48). Catalysed by cystathionine gamma-synthase: DY252_11035.
(6) From the product of step 3: L-Homoserine => O-Phospho-L-homoserine. Reaction R01771.
(7) O-Phospho-L-homoserine => L-Cystathionine. Reaction R13363.
(8) L-Cystathionine => L-Homocysteine. L-Cystathionine + H2O <=> L-Homocysteine + Ammonia + Pyruvate (R01286, EC 4.4.1.13). Catalysed by cysteine-S-conjugate beta-lyase: metC (DY252_11155).
(9) L-Homocysteine => L-Methionine. 5-Methyltetrahydrofolate + L-Homocysteine <=> Tetrahydrofolate + L-Methionine (R00946, EC 2.1.1.13). Catalysed by 5-methyltetrahydrofolate--homocysteine methyltransferase: DY252_06320, DY252_06325.

Reaction sequence 2
(1) L-Serine <=> O-Acetyl-L-serine. L-Serine + Acetyl-CoA <=> O-Acetyl-L-serine + CoA (R00586, EC 2.3.1.30). Catalysed by serine O-acetyltransferase: cysE (DY252_14780).
(2) O-Acetyl-L-serine + Hydrogen sulfide => L-Cysteine. O-Acetyl-L-serine + Hydrogen sulfide <=> L-Cysteine + Acetate (R00897, EC 2.5.1.47). Catalysed by cysteine synthase: cysK (DY252_01220), DY252_11240.

Reaction sequence 3 (genes listed for only part of it)
(1) L-Methionine => S-Adenosyl-L-methionine. Orthophosphate + Diphosphate + S-Adenosyl-L-methionine <=> ATP + L-Methionine + H2O (R00177, EC 2.5.1.6). Catalysed by S-adenosylmethionine synthetase: DY252_01095.
(2) S-Adenosyl-L-methionine => S-Adenosyl-L-homocysteine. S-Adenosyl-L-methionine + DNA cytosine <=> S-Adenosyl-L-homocysteine + 5-Methylcytosine in DNA (R04858, EC 2.1.1.37). Catalysed by DNA (cytosine-5)-methyltransferase 1: DY252_00275.
(3) S-Adenosyl-L-homocysteine => L-Homocysteine. S-Adenosyl-L-homocysteine + H2O <=> Adenosine + L-Homocysteine (R00192, EC 3.13.2.1). Catalysed by adenosylhomocysteinase: DY252_04190, DY252_21850.
(4) L-Serine + L-Homocysteine => L-Cystathionine. Reaction R01290.

Further reactions
- 5'-Methylthioadenosine => 5-Methylthio-D-ribose. 5'-Methylthioadenosine + H2O <=> Adenine + 5-Methylthio-D-ribose (R01401, EC 3.2.2.9). Catalysed by adenosylhomocysteine nucleosidase: DY252_02070.
- 5'-Methylthioadenosine => S-Methyl-5-thio-D-ribose 1-phosphate. 5'-Methylthioadenosine + Orthophosphate <=> Adenine + S-Methyl-5-thio-D-ribose 1-phosphate (R01402, EC 2.4.2.28). Catalysed by purine-nucleoside/S-methyl-5'-thioadenosine phosphorylase / adenosine deaminase: pgeF (DY252_05320).
- S-Adenosyl-L-homocysteine => S-Ribosyl-L-homocysteine. S-Adenosyl-L-homocysteine + H2O <=> S-Ribosyl-L-homocysteine + Adenine (R00194, EC 3.2.2.9). Catalysed by adenosylhomocysteine nucleosidase: DY252_02070.
- L-Methionine => Methanethiol. L-Methionine + H2O <=> Methanethiol + Ammonia + 2-Oxobutanoate (R00654, EC 4.4.1.11). Catalysed by methionine-gamma-lyase: DY252_03345.
- Methanethiol => L-Methionine. O-Acetyl-L-homoserine + Methanethiol <=> L-Methionine + Acetate (R00651, EC 2.5.1.49). Catalysed by O-acetylhomoserine (thiol)-lyase: DY252_12955.
- L-Homoserine => O-Acetyl-L-homoserine. Acetyl-CoA + L-Homoserine <=> CoA + O-Acetyl-L-homoserine (R01776, EC 2.3.1.31). Catalysed by homoserine O-acetyltransferase/O-succinyltransferase: DY252_04025.
- O-Acetyl-L-homoserine => L-Homocysteine. O-Acetyl-L-homoserine + Hydrogen sulfide <=> L-Homocysteine + Acetate (R01287, EC 2.5.1.49). Catalysed by O-acetylhomoserine (thiol)-lyase: DY252_12955.
- O-Acetyl-L-homoserine => L-Homocysteine. O-Acetyl-L-homoserine + Thiosulfate + Thioredoxin + H+ <=> L-Homocysteine + Sulfite + Thioredoxin disulfide + Acetate (R02026). Catalysed by cystathionine gamma-synthase: DY252_11035; O-acetylhomoserine (thiol)-lyase: DY252_12955.
- O-Acetyl-L-homoserine => L-Cystathionine. O-Acetyl-L-homoserine + L-Cysteine <=> L-Cystathionine + Acetate (R03217, EC 2.5.1.48). Catalysed by cystathionine gamma-synthase: DY252_11035.
- O-Succinyl-L-homoserine => 2-Oxobutanoate. O-Succinyl-L-homoserine + H2O <=> 2-Oxobutanoate + Succinate + Ammonia (R00999, EC 2.5.1.48). Catalysed by cystathionine gamma-synthase: DY252_11035.
- 2-Oxobutanoate <=> (S)-2-Aminobutanoate. (S)-2-Aminobutanoate + 2-Oxoglutarate <=> 2-Oxobutanoate + L-Glutamate (R10991, EC 2.6.1.42). Catalysed by branched-chain amino acid aminotransferase: DY252_05235, DY252_12095, DY252_16675.
- (S)-2-Aminobutanoate => gamma-L-Glutamyl-L-2-aminobutyrate. ATP + L-Glutamate + (S)-2-Aminobutanoate <=> ADP + Orthophosphate + gamma-L-Glutamyl-L-2-aminobutyrate (R10993, EC 6.3.2.2). Catalysed by glutamate---cysteine ligase: DY252_18145.
- O-Succinyl-L-homoserine => L-Homocysteine. O-Succinyl-L-homoserine + Hydrogen sulfide <=> L-Homocysteine + Succinate (R01288, EC 2.5.1.48, 2.5.1.-). Catalysed by cystathionine gamma-synthase: DY252_11035; O-succinylhomoserine sulfhydrylase: metZ (DY252_21520).
- L-Cysteine <=> Pyruvate. L-Cysteine + H2O <=> Hydrogen sulfide + Pyruvate + Ammonia (R00782, EC 4.4.1.13, 4.4.1.28). Catalysed by cysteine-S-conjugate beta-lyase: metC; L-cysteine desulfidase: DY252_15475.
- 3-Sulfino-L-alanine => 3-Sulfinylpyruvate. 3-Sulfino-L-alanine + 2-Oxoglutarate <=> 3-Sulfinylpyruvate + L-Glutamate (R02619, EC 2.6.1.1). Catalysed by aspartate aminotransferase: DY252_05420.
- Mercaptopyruvate => 3-Mercaptolactate. 3-Mercaptolactate + NAD+ <=> Mercaptopyruvate + NADH + H+ (R03104, EC 1.1.1.27). Catalysed by L-lactate dehydrogenase: DY252_20675.
- Mercaptopyruvate => Pyruvate. Mercaptopyruvate + Thioredoxin <=> Hydrogen sulfide + Pyruvate + Thioredoxin disulfide (R03105, EC 2.8.1.2). Catalysed by thiosulfate/3-mercaptopyruvate sulfurtransferase: DY252_08140, DY252_11180.
- L-Cysteine <=> Mercaptopyruvate. L-Cysteine + 2-Oxoglutarate <=> Mercaptopyruvate + Glutamate (R00896, EC 2.6.1.1). Catalysed by aspartate aminotransferase: DY252_05420.
- L-Cysteate <=> 3-Sulfopyruvate. L-Cysteate + 2-Oxoglutarate <=> 3-Sulfopyruvate + L-Glutamate (R02433, EC 2.6.1.1). Catalysed by aspartate aminotransferase: DY252_05420.
- L-Cystine => Thiocysteine. L-Cystine + H2O <=> Pyruvate + Ammonia + Thiocysteine (R02408, EC 4.4.1.13). Catalysed by cysteine-S-conjugate beta-lyase: metC.
- L-Serine => Dehydroalanine. L-Serine <=> Dehydroalanine + H2O (R00590, EC 4.3.1.17). Catalysed by L-serine dehydratase: DY252_13740, DY252_19805.
- O-Phospho-L-serine <=> 3-Phosphonooxypyruvate. O-Phospho-L-serine + 2-Oxoglutarate <=> 3-Phosphonooxypyruvate + L-Glutamate (R04173, EC 2.6.1.52). Catalysed by phosphoserine aminotransferase: DY252_11390.
- 3-Phosphonooxypyruvate <=> 3-Phospho-D-glycerate. 3-Phospho-D-glycerate + NAD+ <=> 3-Phosphonooxypyruvate + NADH + H+ (R01513, EC 1.1.1.95). Catalysed by D-3-phosphoglycerate dehydrogenase / 2-oxoglutarate reductase: DY252_14935.
- O-Phospho-L-serine => L-Cysteine. O-Phospho-L-serine + Hydrogen sulfide <=> L-Cysteine + Orthophosphate (R07274, EC 2.5.1.47). Catalysed by cysteine synthase: cysK, DY252_11240.
- L-Methionine S-oxide => L-Methionine. L-Methionine + Thioredoxin disulfide + H2O <=> L-Methionine S-oxide + Thioredoxin (R02025, EC 1.8.4.14). Catalysed by L-methionine (R)-S-oxide reductase: DY252_12285.
- (2R)-3-Sulfolactate <=> 3-Sulfopyruvate. (2R)-3-Sulfolactate + NAD+ <=> 3-Sulfopyruvate + NADH + H+ (R07136, EC 1.1.1.37). Catalysed by malate dehydrogenase: mdh (DY252_20330).
- (2R)-3-Sulfolactate <=> 3-Sulfopyruvate. (2R)-3-Sulfolactate + NADP+ <=> 3-Sulfopyruvate + NADPH + H+ (R07137, EC 1.1.1.338). Catalysed by (2R)-3-sulfolactate dehydrogenase (NADP+): DY252_20595.

Name of this pathway: Cysteine and methionine metabolism - Thalassospira indica
KEGG pathway tii00270
Class: Metabolism > Amino acid metabolism

Modules complete in this genome
- Cysteine biosynthesis, serine => cysteine (M00021)
- Methionine biosynthesis, aspartate => homoserine => methionine (M00017)
